Pathway: Phenylalanine, tyrosine and tryptophan biosynthesis - Pseudomonas bubulae
KEGG pathway pbub00400
Organism: Pseudomonas bubulae (Prokaryotes > Bacteria > other Gammaproteobacteria > Pseudomonas)
Projected from a reference pathway through KEGG orthologs, so not all of it need apply to this organism.
Only part of this genome's gene assignments is listed here.
Class: Metabolism > Amino acid metabolism

## Shikimate pathway, phosphoenolpyruvate + erythrose-4P => chorismate (module M00022, complete in this genome)
(1) Phosphoenolpyruvate + D-Erythrose 4-phosphate => 2-Dehydro-3-deoxy-D-arabino-heptonate 7-phosphate. Reaction R01826.
(2) 2-Dehydro-3-deoxy-D-arabino-heptonate 7-phosphate => 3-Dehydroquinate. 2-Dehydro-3-deoxy-D-arabino-heptonate 7-phosphate <=> 3-Dehydroquinate + Orthophosphate (R03083, EC 4.2.3.4). Catalysed by 3-dehydroquinate synthase: aroB (V6B39_02260).
(3) 3-Dehydroquinate <=> 3-Dehydroshikimate. 3-Dehydroquinate <=> 3-Dehydroshikimate + H2O (R03084, EC 4.2.1.10). Catalysed by 3-dehydroquinate dehydratase II: aroQ (V6B39_01210).
(4) 3-Dehydroshikimate <=> Shikimate. Shikimate + NADP+ <=> 3-Dehydroshikimate + NADPH + H+ (R02413, EC 1.1.1.25). Catalysed by shikimate dehydrogenase: aroE (V6B39_14370).
(5) Shikimate => Shikimate 3-phosphate. ATP + Shikimate <=> ADP + Shikimate 3-phosphate (R02412, EC 2.7.1.71). Catalysed by shikimate kinase: aroK (V6B39_02265).
(6) Shikimate 3-phosphate <=> 5-O-(1-Carboxyvinyl)-3-phosphoshikimate. Reaction R03460.
(7) 5-O-(1-Carboxyvinyl)-3-phosphoshikimate => Chorismate. 5-O-(1-Carboxyvinyl)-3-phosphoshikimate <=> Chorismate + Orthophosphate (R01714, EC 4.2.3.5). Catalysed by chorismate synthase: aroC (V6B39_18850).

## Tryptophan biosynthesis, chorismate => tryptophan (module M00023, complete in this genome)
(1) Chorismate => Anthranilate. Chorismate + Ammonia <=> Anthranilate + Pyruvate + H2O (R00985, EC 4.1.3.27). Catalysed by anthranilate synthase component I: trpE (V6B39_06195). Alternatively: Chorismate + L-Glutamine <=> Anthranilate + Pyruvate + L-Glutamate (R00986, EC 4.1.3.27). Catalysed by anthranilate synthase component I: trpE.
(2) Anthranilate <=> N-(5-Phospho-D-ribosyl)anthranilate. Reaction R01073.
(3) N-(5-Phospho-D-ribosyl)anthranilate <=> 1-(2-Carboxyphenylamino)-1-deoxy-D-ribulose 5-phosphate. Reaction R03509.
(4) 1-(2-Carboxyphenylamino)-1-deoxy-D-ribulose 5-phosphate <=> Indoleglycerol phosphate. 1-(2-Carboxyphenylamino)-1-deoxy-D-ribulose 5-phosphate <=> Indoleglycerol phosphate + CO2 + H2O (R03508, EC 4.1.1.48). Catalysed by indole-3-glycerol phosphate synthase: trpC (V6B39_06215).
(5) Indoleglycerol phosphate <=> L-Tryptophan. L-Serine + Indoleglycerol phosphate <=> L-Tryptophan + D-Glyceraldehyde 3-phosphate + H2O (R02722, EC 4.2.1.20). Catalysed by tryptophan synthase alpha chain: trpA (V6B39_04270).

## Phenylalanine biosynthesis, chorismate => phenylpyruvate => phenylalanine (module M00024, complete in this genome)
(1) Chorismate <=> Prephenate (R01715, EC 5.4.99.5). Catalysed by chorismate mutase / prephenate dehydratase: pheA (V6B39_12055).
(2) Prephenate => Phenylpyruvate. Prephenate <=> Phenylpyruvate + H2O + CO2 (R01373, EC 4.2.1.51). Catalysed by chorismate mutase / prephenate dehydratase: pheA.
(3) Phenylpyruvate <=> L-Phenylalanine. L-Phenylalanine + 2-Oxoglutarate <=> Phenylpyruvate + L-Glutamate (R00694, EC 2.6.1.9). Catalysed by histidinol-phosphate aminotransferase: hisC (V6B39_12060), hisC (V6B39_22815).

## Further reactions
  3-(4-Hydroxyphenyl)pyruvate <=> L-Tyrosine. L-Tyrosine + 2-Oxoglutarate <=> 3-(4-Hydroxyphenyl)pyruvate + L-Glutamate (R00734, EC 2.6.1.9). Catalysed by histidinol-phosphate aminotransferase: hisC.
  L-Arogenate => L-Phenylalanine. L-Arogenate <=> L-Phenylalanine + H2O + CO2 (R00691, EC 4.2.1.51). Catalysed by chorismate mutase / prephenate dehydratase: pheA.
  3-Dehydroshikimate => 3,4-Dihydroxybenzoate. 3-Dehydroshikimate <=> 3,4-Dihydroxybenzoate + H2O (R01627, EC 4.2.1.118). Catalysed by 3-dehydroshikimate dehydratase: quiC (V6B39_07530).
  Indoleglycerol phosphate <=> Indole. Indoleglycerol phosphate <=> Indole + D-Glyceraldehyde 3-phosphate (R02340, EC 4.2.1.20). Catalysed by tryptophan synthase alpha chain: trpA.
  Indole => L-Tryptophan. L-Serine + Indole <=> L-Tryptophan + H2O (R00674, EC 4.2.1.20). Catalysed by tryptophan synthase alpha chain: trpA.
  L-Phenylalanine => L-Tyrosine. Tetrahydrobiopterin + L-Phenylalanine + Oxygen <=> Dihydrobiopterin + L-Tyrosine + H2O (R01795, EC 1.14.16.1). Catalysed by phenylalanine-4-hydroxylase: phhA (V6B39_19420).

## Modules complete in this genome
  Shikimate pathway, phosphoenolpyruvate + erythrose-4P => chorismate (M00022)
  Tryptophan biosynthesis, chorismate => tryptophan (M00023)
  Phenylalanine biosynthesis, chorismate => phenylpyruvate => phenylalanine (M00024)
